Organism: Leptotrichia buccalis C-1013-b. Proteins placed by automatic annotation (unreviewed entries).

Member: glucose-1-phosphate adenylyltransferase (EC 2.7.7.27). Genes: glgC (Lebu_2034, C7NCP9)
  alpha-D-glucose 1-phosphate + ATP + H(+) = ADP-alpha-D-glucose + diphosphate [RHEA:12120]
Member: starch synthase (EC 2.4.1.21). Genes: glgA (Lebu_2033, C7NCP8)
  [(1->4)-alpha-D-glucosyl](n) + ADP-alpha-D-glucose = [(1->4)-alpha-D-glucosyl](n+1) + ADP + H(+) [RHEA:18189]

Pathway: glycogen biosynthesis (glycan biosynthesis) in Leptotrichia buccalis C-1013-b.
